# Atrazine degradation - Bradyrhizobium cosmicum
KEGG pathway brs00791
Organism: Bradyrhizobium cosmicum (Prokaryotes > Bacteria > Alphaproteobacteria > Bradyrhizobium)
The steps and any description are KEGG's general ones. This genome's genes are matched to them by orthology.
Class: Metabolism > Xenobiotics biodegradation and metabolism

## Reactions
Urea => CO2. Urea + H2O <=> CO2 + 2 Ammonia (R00131, EC 3.5.1.5). Catalysed by urease subunit alpha: S23_45550, ureC (S23_10210); urease subunit beta: ureB (S23_10190); urease subunit gamma: ureA (S23_10180); urease subunit gamma/beta: S23_45560.
Urea-1-carboxylate => CO2. Urea-1-carboxylate + H2O <=> 2 CO2 + 2 Ammonia (R00005, EC 3.5.1.54). Catalysed by allophanate hydrolase: S23_16890, S23_67620.
Urea => HCO3-. Urea + 2 H2O <=> HCO3- + 2 Ammonia (R13420, EC 3.5.1.5). Catalysed by urease subunit alpha: S23_45550, ureC; urease subunit beta: ureB; urease subunit gamma: ureA; urease subunit gamma/beta: S23_45560.
Cyanuric acid => 1-Carboxybiuret. Cyanuric acid + H2O <=> 1-Carboxybiuret (R12332, EC 3.5.2.15). Catalysed by cyanuric acid amidohydrolase: atzD (S23_59060).
1-Carboxybiuret => Urea-1,3-dicarboxylate. 1-Carboxybiuret + H2O <=> Urea-1,3-dicarboxylate + Ammonia (R12333, EC 3.5.1.131). Catalysed by 1-carboxybiuret hydrolase: S23_67650.
Biuret => Urea-1-carboxylate. Biuret + H2O <=> Urea-1-carboxylate + Ammonia (R05563, EC 3.5.1.84). Catalysed by biuret amidohydrolase: S23_21430.
